# Cellular respiration > oxidative phosphorylation > ATP synthase complex > assembly > chaperone (ATP11)

Organism: Anthoceros agrestis
Source: MapMan bin assignment (PLAZA 5.0)

Genes assigned to this bin (1):
- AagrBONN_evm.TU.Sc2ySwM_228.2942

Identifier: 2.4.6.3.2
Parent bin: Cellular respiration > oxidative phosphorylation > ATP synthase complex > assembly
